# Biosynthesis of various antibiotics - Corynebacterium appendicis
KEGG pathway capp00998
Organism: Corynebacterium appendicis (Prokaryotes > Bacteria > Actinomycetota > Corynebacterium)
Projected from a reference pathway through KEGG orthologs, so not all of it need apply to this organism.
Class: Metabolism > Biosynthesis of other secondary metabolites

Reactions:
* Anthraniloyl-CoA => 2-Methylquinolin-4-ol. Anthraniloyl-CoA + 2 Malonyl-CoA <=> 2-Methylquinolin-4-ol + 3 CO2 + 3 CoA (R12049, EC 2.3.1.-). Catalysed by acyl carrier protein: acpM (CAPP_08330).
* O-Phospho-L-serine => N-[(2S)-2-Amino-2-carboxyethyl]-L-glutamate. O-Phospho-L-serine + L-Glutamate <=> N-[(2S)-2-Amino-2-carboxyethyl]-L-glutamate + Orthophosphate (R11705, EC 2.5.1.140). Catalysed by N-(2-amino-2-carboxyethyl)-L-glutamate synthase: sbnA (CAPP_05310).
